CTP biosynthesis via de novo pathway in Streptococcus anginosus subsp. whileyi CCUG 39159

Class: Pyrimidine metabolism. Proteins placed by automatic annotation (unreviewed entries).

Sub-pathway: UDP from UMP (UMPK route)
Step 1 of 1: UMP kinase (EC 2.7.4.22). Genes: pyrH (HMPREF1043_2123, I0SJE2)
  UMP + ATP = UDP + ADP [RHEA:24400]

Sub-pathway: CTP from UDP
Step 2 of 2: CTP synthase (glutamine hydrolyzing) (EC 6.3.4.2). Genes: pyrG (HMPREF1043_0969, I0SFL3)
  UTP + L-glutamine + ATP + H2O = CTP + L-glutamate + ADP + phosphate + 2 H(+) [RHEA:26426]
  L-glutamine + H2O = L-glutamate + NH4(+) [RHEA:15889]
  UTP + NH4(+) + ATP = CTP + ADP + phosphate + 2 H(+) [RHEA:16597]
